Organism: Xenorhabdus beddingii. Proteins placed by automatic annotation (unreviewed entries).

Sub-pathway: glutaryl-CoA from L-lysine
Step 6 of 6: dihydrolipoyllysine-residue succinyltransferase (EC 2.3.1.61). Genes: Xbed_00253 (A0A1Y2SQX1)
  N(6)-[(R)-dihydrolipoyl]-L-lysyl-[protein] + succinyl-CoA = N(6)-[(R)-S(8)-succinyldihydrolipoyl]-L-lysyl-[protein] + CoA [RHEA:15213]

Pathway: L-lysine degradation via saccharopine pathway (amino-acid degradation) in Xenorhabdus beddingii.
